Multi-process regulation > phosphatidylinositol and inositol phosphate system > biosynthesis > phosphatidylinositol kinase activities > phosphatidylinositol 4-kinase activities
Allium sativum, MapMan bin assignment (PLAZA 5.0)

Identifier: 27.5.1.4.2
Parent bin: Multi-process regulation > phosphatidylinositol and inositol phosphate system > biosynthesis > phosphatidylinositol kinase activities
Child terms with annotated genes: Multi-process regulation > phosphatidylinositol and inositol phosphate system > biosynthesis > phosphatidylinositol kinase activities > phosphatidylinositol 4-kinase activities > phosphatidylinositol 4-kinase (PI4K-alpha) (1); Multi-process regulation > phosphatidylinositol and inositol phosphate system > biosynthesis > phosphatidylinositol kinase activities > phosphatidylinositol 4-kinase activities > phosphatidylinositol 4-kinase (PI4K-beta) (2); Multi-process regulation > phosphatidylinositol and inositol phosphate system > biosynthesis > phosphatidylinositol kinase activities > phosphatidylinositol 4-kinase activities > phosphatidylinositol 4-kinase (PI4K-gamma) (8)

Multi-process regulation > phosphatidylinositol and inositol phosphate system > biosynthesis > phosphatidylinositol kinase activities > phosphatidylinositol 4-kinase activities > phosphatidylinositol 4-kinase (PI4K-alpha) (1):
- Asa2G04734

Multi-process regulation > phosphatidylinositol and inositol phosphate system > biosynthesis > phosphatidylinositol kinase activities > phosphatidylinositol 4-kinase activities > phosphatidylinositol 4-kinase (PI4K-beta) (2):
Asa5G01203 Asa5G01206

Multi-process regulation > phosphatidylinositol and inositol phosphate system > biosynthesis > phosphatidylinositol kinase activities > phosphatidylinositol 4-kinase activities > phosphatidylinositol 4-kinase (PI4K-gamma) (8):
- Asa3G04113
- Asa4G05779
- Asa4G05869
- Asa5G03727
- Asa5G03730
- Asa5G05004
- Asa6G01710
- Asa8G01467
